One subsystem of EMBL GEMs Gramella flava JLT2011, a genome-scale metabolic model of Gramella flava JLT2011: 5 reactions and 6 genes.
The model file names no subsystems; reactions are grouped by the subsystem or pathway that their identifiers have in BiGG, VMH, KEGG or MetaCyc, so a group may be only a fragment of its pathway.

reaction | equation | compartment | EC | gene rule | PMID
Malic enzyme (NADP) | L-Malate + NADP+ -> CO2 + NADPH + Pyruvate | cytosol | 1.1.1.40 | WP_083644432.1 | -
Inorganic diphosphatase | H2O + Diphosphate -> H+ + 2 Phosphate | cytosol | 3.6.1.1 | WP_083643570.1 or WP_083644162.1 or WP_083644533.1 | -
Inorganic triphosphatase | H2O + Inorganic triphosphate -> H+ + Phosphate + Diphosphate | cytosol | 3.6.1.25 | WP_083643570.1 or WP_083644162.1 | -
Phosphoenolpyruvate carboxylase | CO2 + H2O + Phosphoenolpyruvate -> H+ + Oxaloacetate + Phosphate | cytosol | 4.1.1.31 | WP_083645490.1 | -
Phosphoenolpyruvate carboxykinase | ATP + Oxaloacetate -> ADP + CO2 + Phosphoenolpyruvate | cytosol | 4.1.1.49 | WP_083644347.1 | -

Subsystem: Anaplerotic Reactions